A KEGG organism pathway
Organism: Actinomadura madurae (Prokaryotes > Bacteria > Actinomycetota > Actinomadura)
The steps and any description are KEGG's general ones. This genome's genes are matched to them by orthology.

[Reaction sequence 1]
(1) L-Ornithine <=> L-Glutamate 5-semialdehyde. L-Ornithine + 2-Oxoglutarate <=> L-Glutamate 5-semialdehyde + L-Glutamate (R00667, EC 2.6.1.13). Catalysed by ornithine--oxo-acid transaminase: rocD (LUW76_15940).
(2) L-Glutamate 5-semialdehyde <=> (S)-1-Pyrroline-5-carboxylate. L-Glutamate 5-semialdehyde <=> (S)-1-Pyrroline-5-carboxylate + H2O (R03314). Non-enzymatic.
(3) (S)-1-Pyrroline-5-carboxylate <=> L-Proline. L-Proline + NAD+ <=> (S)-1-Pyrroline-5-carboxylate + NADH + H+ (R01248, EC 1.5.1.2). Catalysed by pyrroline-5-carboxylate reductase: LUW76_02420. Alternatively: L-Proline + NADP+ <=> (S)-1-Pyrroline-5-carboxylate + NADPH + H+ (R01251, EC 1.5.1.2). Catalysed by pyrroline-5-carboxylate reductase: LUW76_02420.
(4) L-Proline => (S)-1-Pyrroline-5-carboxylate. L-Proline + Quinone <=> (S)-1-Pyrroline-5-carboxylate + Hydroquinone (R01253, EC 1.5.5.2). Catalysed by proline dehydrogenase: LUW76_30245.

[Reaction sequence 2 (genes listed for only part of it)]
(1) Putrescine => N-Acetylputrescine. Reaction R01156. No gene is listed for this step.
(2) N-Acetylputrescine => N4-Acetylaminobutanal. N-Acetylputrescine + H2O + Oxygen <=> N4-Acetylaminobutanal + Ammonia + Hydrogen peroxide (R04025, EC 1.4.3.4). Catalysed by monoamine oxidase: LUW76_42425, LUW76_45325, LUW76_24925.
(3) N4-Acetylaminobutanal => 4-Acetamidobutanoate. N4-Acetylaminobutanal + NAD+ + H2O <=> 4-Acetamidobutanoate + NADH + H+ (R05050, EC 1.2.1.3). Catalysed by aldehyde dehydrogenase (NAD+): LUW76_39140, LUW76_45250, LUW76_05820, LUW76_09135.
(4) 4-Acetamidobutanoate => 4-Aminobutanoate. Reaction R01987. No gene is listed for this step.

[Further reactions]
* S-Adenosylmethioninamine + Putrescine => Spermidine. S-Adenosylmethioninamine + Putrescine <=> 5'-Methylthioadenosine + Spermidine (R01920, EC 2.5.1.16). Catalysed by spermidine synthase: LUW76_15725.
* L-Glutamate => L-Glutamyl 5-phosphate. ATP + L-Glutamate <=> ADP + L-Glutamyl 5-phosphate (R00239, EC 2.7.2.11). Catalysed by glutamate 5-kinase: proB (LUW76_12535).
* L-Glutamate 5-semialdehyde => L-Glutamate. L-Glutamate 5-semialdehyde + NADP+ + H2O <=> L-Glutamate + NADPH + H+ (R13148, EC 1.2.1.88). Catalysed by 1-pyrroline-5-carboxylate dehydrogenase: pruA (LUW76_37250), pruA (LUW76_17820).
* L-Arginine => L-Ornithine. L-Arginine + H2O <=> L-Ornithine + Urea (R00551, EC 3.5.3.1). Catalysed by arginase: LUW76_43655.
* 4-Guanidinobutanamide => 4-Guanidinobutanoate. 4-Guanidinobutanamide + H2O <=> 4-Guanidinobutanoate + Ammonia (R03180, EC 3.5.1.4). Catalysed by amidase: LUW76_39835, LUW76_45330, LUW76_13320, LUW76_13400, LUW76_16880, LUW76_22730, LUW76_22735.
* N-Carbamoylputrescine => Putrescine. N-Carbamoylputrescine + H2O <=> Putrescine + CO2 + Ammonia (R01152, EC 3.5.1.53). Catalysed by N-carbamoylputrescine amidase: LUW76_14035, LUW76_20440, LUW76_26810.
* 4-Aminobutyraldehyde => 4-Aminobutanoate. 4-Aminobutyraldehyde + NADP+ + H2O <=> 4-Aminobutanoate + NADPH + H+ (R01986, EC 1.2.1.3). Catalysed by aldehyde dehydrogenase (NAD+): LUW76_39140, LUW76_45250, LUW76_05820, LUW76_09135.
* 4-Aminobutyraldehyde => 4-Aminobutanoate. 4-Aminobutyraldehyde + NAD+ + H2O <=> 4-Aminobutanoate + NADH + H+ (R02549, EC 1.2.1.19, 1.2.1.3). Catalysed by aldehyde dehydrogenase (NAD+): LUW76_39140, LUW76_45250, LUW76_05820, LUW76_09135; aminobutyraldehyde dehydrogenase: LUW76_29600.
* Creatinine <=> Creatine. Creatinine + H2O <=> Creatine (R01884, EC 3.5.2.10). Catalysed by creatinine amidohydrolase: LUW76_22745.
* N-Methylhydantoin <=> N-Carbamoylsarcosine. ATP + N-Methylhydantoin + 2 H2O <=> ADP + Orthophosphate + N-Carbamoylsarcosine (R03187, EC 3.5.2.14). Catalysed by N-methylhydantoinase A: LUW76_42245, LUW76_45870, LUW76_46275, LUW76_05705, LUW76_09940; N-methylhydantoinase B: LUW76_45875, LUW76_05720, LUW76_09935.
* L-Glutamate 5-semialdehyde => L-Glutamate. L-Glutamate 5-semialdehyde + NAD+ + H2O <=> L-Glutamate + NADH + H+ (R00245, EC 1.2.1.88). Catalysed by 1-pyrroline-5-carboxylate dehydrogenase: pruA.
* (S)-1-Pyrroline-5-carboxylate => L-Glutamate. (S)-1-Pyrroline-5-carboxylate + NAD+ + 2 H2O <=> L-Glutamate + NADH + H+ (R00707, EC 1.2.1.88). Catalysed by 1-pyrroline-5-carboxylate dehydrogenase: pruA.
* L-1-Pyrroline-3-hydroxy-5-carboxylate => Hydroxyproline. Hydroxyproline + NAD+ <=> L-1-Pyrroline-3-hydroxy-5-carboxylate + NADH + H+ (R03291, EC 1.5.1.2). Catalysed by pyrroline-5-carboxylate reductase: LUW76_02420.
* L-1-Pyrroline-3-hydroxy-5-carboxylate => Hydroxyproline. Hydroxyproline + NADP+ <=> L-1-Pyrroline-3-hydroxy-5-carboxylate + NADPH + H+ (R03293, EC 1.5.1.2). Catalysed by pyrroline-5-carboxylate reductase: LUW76_02420.
* L-4-Hydroxyglutamate semialdehyde => L-erythro-4-Hydroxyglutamate. L-erythro-4-Hydroxyglutamate + NADH + H+ <=> L-4-Hydroxyglutamate semialdehyde + NAD+ + H2O (R05051, EC 1.2.1.88). Catalysed by 1-pyrroline-5-carboxylate dehydrogenase: pruA.
* L-erythro-4-Hydroxyglutamate => (4R)-4-Hydroxy-2-oxoglutarate. L-erythro-4-Hydroxyglutamate + 2-Oxoglutarate <=> (4R)-4-Hydroxy-2-oxoglutarate + L-Glutamate (R05052, EC 2.6.1.1). Catalysed by aspartate aminotransferase: LUW76_00160, LUW76_31150.
* L-1-Pyrroline-3-hydroxy-5-carboxylate => L-erythro-4-Hydroxyglutamate. L-1-Pyrroline-3-hydroxy-5-carboxylate + NAD+ + 2 H2O <=> L-erythro-4-Hydroxyglutamate + NADH + H+ (R04444, EC 1.2.1.88). Catalysed by 1-pyrroline-5-carboxylate dehydrogenase: pruA.
* L-1-Pyrroline-3-hydroxy-5-carboxylate => L-erythro-4-Hydroxyglutamate. L-1-Pyrroline-3-hydroxy-5-carboxylate + NADP+ + 2 H2O <=> L-erythro-4-Hydroxyglutamate + NADPH + H+ (R04445, EC 1.2.1.88). Catalysed by 1-pyrroline-5-carboxylate dehydrogenase: pruA.
* L-Proline <=> D-Proline (R01255, EC 5.1.1.4). Catalysed by proline racemase: LUW76_01695.
* Peptide => L-Proline. Peptide + H2O <=> L-Proline + Peptide (R00135, EC 3.4.11.5). Catalysed by proline iminopeptidase: pip (LUW76_47140).

[Other genes on the map]
* LUW76_21195: arginase family protein [K25365; EC 3.5.3.7, 3.5.3.10]

This pathway is Arginine and proline metabolism - Actinomadura madurae.
KEGG pathway amaz00330
Class: Metabolism > Amino acid metabolism

[Modules complete in this genome]
* Proline degradation, proline => glutamate (M00970)
* Proline metabolism (M00972)
